Xylan degradation in Actinacidiphila yanglinensis

Class: Glycan degradation. Proteins placed by automatic annotation (unreviewed entries).

Other members. Genes: SAMN05216223_110194 (A0A1H6CWN2)
